EMBL GEMs Streptomyces griseoruber NRRL B 1818: Methionine Metabolism
Organism: Streptomyces griseoruber NRRL B 1818
20 reactions and 20 genes.
The model file names no subsystems; reactions are grouped by the subsystem or pathway that their identifiers have in BiGG, VMH, KEGG or MetaCyc, so a group may be only a fragment of its pathway.

- Acetyl-CoA + L-Homoserine ⇌ CoA + O Acetyl L homoserine in the cytosol. Homoserine O trans acetylase (EC 2.3.1.31), encoded by WP_079061926.1.
- Hydrogen sulfide + O Acetyl L homoserine → Acetate + H+ + L-Homocysteine in the cytosol. O acetylhomoserine  thiol  lyase (EC 2.5.1.49), encoded by WP_055635818.1.
- S-Adenosyl-L-homocysteine + H2O ⇌ Adenosine + L-Homocysteine in the cytosol. Adenosylhomocysteinase (EC 3.3.1.1), encoded by WP_055638645.1.
- L-Homocysteine + L-Serine → L-Cystathionine + H2O in the cytosol. Cystathionine beta synthase (EC 4.2.1.22), encoded by WP_055631694.1.
- L-Cystathionine + H2O → 2-Oxobutanoate + L-Cysteine + Ammonium in the cytosol. Cystathionine g lyase (EC 4.4.1.1), encoded by WP_055635818.1 or WP_055638415.1.
- L-Cysteine + O Acetyl L homoserine → Acetate + L-Cystathionine + H+ in the cytosol. Metb1 (EC 2.5.1.48), encoded by WP_055635818.1.
- L-Cystathionine + H2O → L-Homocysteine + Ammonium + Pyruvate in the cytosol. Cystathionine b-lyase (EC 4.4.1.8), encoded by WP_055632078.1 or WP_055636937.1 or WP_079061713.1.
- S-Adenosyl-L-methionine + L-Homocysteine → S-Adenosyl-L-homocysteine + H+ + L-Methionine in the cytosol. Homocysteine S-methyltransferase (EC 2.1.1.10), encoded by WP_055637487.1 or WP_055638607.1.
- S-Adenosyl-L-methionine + Cytosine ⇌ S-Adenosyl-L-homocysteine + H+ + 5-Methylcytosine in the cytosol. Cytosine 5 methyltransferase (EC 2.1.1.37), no gene assigned.
- ATP + H2O + L-Methionine → S-Adenosyl-L-methionine + Phosphate + Diphosphate in the cytosol. Methionine adenosyltransferase (EC 2.5.1.6), encoded by WP_055635000.1.
- H2O + L-Methionine → 2-Oxobutanoate + Ammonium + Methanethiol in the cytosol. Methionine g lyase (EC 4.4.1.11), encoded by WP_055637023.1.
- Hydrogen peroxide + L-Methionine → H2O + L-Methionine Sulfoxide in the cytosol. Methionine oxidation (spontaneous), spontaneous (no gene).
- L-Methionine Sulfoxide + Reduced thioredoxin → H2O + L-Methionine + Oxidized thioredoxin in the cytosol. L-methionine-S-oxide reductase (EC 1.8.4.14), encoded by WP_055634727.1 or (WP_055631519.1 and WP_055634733.1) or (WP_055632129.1 and WP_055634733.1) or (WP_055634594.1 and WP_055634733.1) or (WP_055634733.1 and WP_055635999.1).
- Hydrogen peroxide + L-Methionine → H2O + L-methionine-R-sulfoxide in the cytosol. Methionine oxidation 2 (spontaneous), spontaneous (no gene).
- L-methionine-R-sulfoxide + Reduced thioredoxin → H2O + L-Methionine + Oxidized thioredoxin in the cytosol. L-methionine-R-sulfoxide reductase (EC 1.8.4.14), encoded by WP_055637651.1.
- 5-Methyltetrahydrofolate + L-Homocysteine → H+ + L-Methionine + 5,6,7,8-Tetrahydrofolate in the cytosol. Methionine synthase (EC 2.1.1.13), encoded by WP_055636780.1.
- L-Cysteine + O-Succinyl-L-homoserine → L-Cystathionine + H+ + Succinate in the cytosol. O-succinylhomoserine lyase (L-cysteine) (EC 2.5.1.48), encoded by WP_055635818.1.
- L-Homoserine + Succinyl-CoA → CoA + O-Succinyl-L-homoserine in the cytosol. Homoserine O-succinyltransferase (EC 2.3.1.46), no gene assigned.
- Hydrogen sulfide + O-Succinyl-L-homoserine → H+ + L-Homocysteine + Succinate in the cytosol. O-succinylhomoserine lyase (H2S) (EC 2.5.1.48), encoded by WP_055635818.1.
- H2O + O-Succinyl-L-homoserine → 2-Oxobutanoate + H+ + Ammonium + Succinate in the cytosol. O succinylhomoserine lyase  elimination   reversible (EC 4.2.99.9), encoded by WP_055635818.1.